# Naphthalene degradation - Kluyvera sp. CRP
KEGG pathway klu00626
Organism: Kluyvera sp. CRP (Prokaryotes > Bacteria > Enterobacteria > Kluyvera)
Genes are placed on KEGG's reference pathway by orthology. The organism may not use every step.
Class: Metabolism > Xenobiotics biodegradation and metabolism

Salicylate degradation, salicylate => gentisate (module M00638, complete in this genome)
Step 1: Salicylate => 2,5-Dihydroxybenzoate. Salicylate + NADH + Oxygen + H+ <=> 2,5-Dihydroxybenzoate + NAD+ + H2O (R07709, EC 1.14.13.172). Catalysed by naphthalene 1,2-dioxygenase ferredoxin component: K7B04_17415; naphthalene 1,2-dioxygenase ferredoxin reductase component: K7B04_17400; salicylate 5-hydroxylase large subunit: K7B04_17405; salicylate 5-hydroxylase small subunit: K7B04_17410. Alternatively: Salicylate + NADPH + Oxygen + H+ <=> 2,5-Dihydroxybenzoate + NADP+ + H2O (R07710, EC 1.14.13.172). Catalysed by naphthalene 1,2-dioxygenase ferredoxin component: K7B04_17415; naphthalene 1,2-dioxygenase ferredoxin reductase component: K7B04_17400; salicylate 5-hydroxylase large subunit: K7B04_17405; salicylate 5-hydroxylase small subunit: K7B04_17410.

Further reactions
Naphthalene => cis-1,2-Dihydronaphthalene-1,2-diol. Naphthalene + Oxygen + NADH + H+ <=> cis-1,2-Dihydronaphthalene-1,2-diol + NAD+ (R02968, EC 1.14.12.12). Catalysed by naphthalene 1,2-dioxygenase ferredoxin component: K7B04_17415; naphthalene 1,2-dioxygenase ferredoxin reductase component: K7B04_17400.
1-Methylnaphthalene => cis-1,2-Dihydroxy-1,2-dihydro-8-methylnaphthalene. 1-Methylnaphthalene + Oxygen + NADH + H+ <=> cis-1,2-Dihydroxy-1,2-dihydro-8-methylnaphthalene + NAD+ (R06909, EC 1.14.12.12). Catalysed by naphthalene 1,2-dioxygenase ferredoxin component: K7B04_17415; naphthalene 1,2-dioxygenase ferredoxin reductase component: K7B04_17400.
1-Hydroxymethylnaphthalene => 1-Naphthaldehyde. 1-Hydroxymethylnaphthalene + NAD+ <=> 1-Naphthaldehyde + NADH + H+ (R06917, EC 1.1.1.1). Catalysed by alcohol dehydrogenase: fucO (K7B04_04795); S-(hydroxymethyl)glutathione dehydrogenase / alcohol dehydrogenase: K7B04_18085; acetaldehyde dehydrogenase / alcohol dehydrogenase: adhE (K7B04_18460); alcohol dehydrogenase, propanol-preferring: adhP (K7B04_17365); alcohol dehydrogenase: yiaY (K7B04_06260).
(2-Naphthyl)methanol => 2-Naphthaldehyde. (2-Naphthyl)methanol + NAD+ <=> 2-Naphthaldehyde + NADH + H+ (R06927, EC 1.1.1.1). Catalysed by alcohol dehydrogenase: fucO; S-(hydroxymethyl)glutathione dehydrogenase / alcohol dehydrogenase: K7B04_18085; acetaldehyde dehydrogenase / alcohol dehydrogenase: adhE; alcohol dehydrogenase, propanol-preferring: adhP; alcohol dehydrogenase: yiaY.
(2-Naphthyl)methanol => cis-1,2-Dihydroxy-1,2-dihydro-7-hydroxymethylnaphthalene. (2-Naphthyl)methanol + Oxygen + NADH + H+ <=> cis-1,2-Dihydroxy-1,2-dihydro-7-hydroxymethylnaphthalene + NAD+ (R06930, EC 1.14.12.12). Catalysed by naphthalene 1,2-dioxygenase ferredoxin component: K7B04_17415; naphthalene 1,2-dioxygenase ferredoxin reductase component: K7B04_17400.
2-Methylnaphthalene => cis-1,2-Dihydroxy-1,2-dihydro-7-methylnaphthalene. 2-Methylnaphthalene + Oxygen + NADH + H+ <=> cis-1,2-Dihydroxy-1,2-dihydro-7-methylnaphthalene + NAD+ (R06937, EC 1.14.12.12). Catalysed by naphthalene 1,2-dioxygenase ferredoxin component: K7B04_17415; naphthalene 1,2-dioxygenase ferredoxin reductase component: K7B04_17400.

Compounds on the reference map, across all species
Catechol; Succinyl-CoA; 2,5-Dihydroxybenzoate; Salicylate; Naphthalene; (2-Naphthyl)methanol; 2,3-Dihydroxytoluene; Naphthalene-1,2-diol; 1-Hydroxy-2-naphthoate; cis-1,2-Dihydronaphthalene-1,2-diol; Salicylaldehyde; trans-o-Hydroxybenzylidenepyruvate; 2-Hydroxychromene-2-carboxylate; 4-Methylcatechol; 1-Methylnaphthalene; cis-1,2-Dihydroxy-1,2-dihydro-8-methylnaphthalene; 1,2-Dihydroxy-8-methylnaphthalene; 2-Hydroxy-8-methylchromene-2-carboxylate; 2-Hydroxy-3-methylbenzalpyruvate; 3-Methylsalicylaldehyde; 3-Methylsalicylate; 1-Hydroxymethylnaphthalene; 1-Naphthaldehyde; 1-Naphthoic acid; cis-1,2-Dihydroxy-1,2-dihydro-8-carboxynaphthalene; 1,2-Dihydroxy-8-carboxynaphthalene; 2-Carboxy-2-hydroxy-8-carboxychromene; 2-Hydroxy-3-carboxybenzalpyruvate; 3-Formylsalicylic acid; 2-Hydroxyisophthalic acid; 2-Methylnaphthalene; 2-Naphthaldehyde; 4-Formylsalicylic acid; 2-Naphthoic acid; cis-1,2-Dihydroxy-1,2-dihydro-7-methylnaphthalene; 4-Methylsalicylate; cis-1,2-Dihydroxy-1,2-dihydro-7-hydroxymethylnaphthalene; 1,2-Dihydroxy-7-hydroxymethylnaphthalene; 2-Hydroxy-7-hydroxymethylchromene-2-carboxylate; 2-Hydroxy-4-hydroxymethylbenzalpyruvate; 4-Hydroxymethylsalicylaldehyde; 4-Hydroxymethylsalicylate; 4-Hydroxymethylcatechol; 5,6,7,8-Tetrahydro-2-naphthoic acid; cis-2-Carboxycyclohexyl-acetic acid; Decahydro-2-naphthoic acid; Tetralin; 2-Naphtylmethylsuccinic acid; Naphthyl-2-methyl-succinyl-CoA; Naphthyl-2-methylene-succinyl-CoA; Naphthyl-2-hydroxymethyl-succinyl CoA; Naphthyl-2-oxomethyl-succinyl-CoA; 2-Naphthoyl-CoA; 1,6-Naphthalenedisulfonic acid; 2,6-Naphthalenedisulfonic acid; 1,2-Dihydroxynaphthalene-6-sulfonate; (Z)-4-(2-Hydroxy-5-sulfonatophenyl)-2-oxo-3-butenoate; 5-Sulfosalicylate; 1-Naphthalenesulfonic acid; 2-Naphthalenesulfonic acid

Modules complete in this genome
Salicylate degradation, salicylate => gentisate (M00638)

Related pathways
Tyrosine metabolism; Benzoate degradation; Xylene degradation
